Organism: Fragaria vesca
Source: MapMan bin assignment (PLAZA 5.0)

Component (1):
FvH4_4g10630

Component (1):
FvH4_2g14770

MapMan bin: RNA biosynthesis > RNA polymerase II-dependent transcription > transcription elongation > SPT4-SPT5 transcription elongation complex
Identifier: 15.3.5.3
Parent bin: RNA biosynthesis > RNA polymerase II-dependent transcription > transcription elongation
Child terms with annotated genes: RNA biosynthesis > RNA polymerase II-dependent transcription > transcription elongation > SPT4-SPT5 transcription elongation complex > component SPT4 (1); RNA biosynthesis > RNA polymerase II-dependent transcription > transcription elongation > SPT4-SPT5 transcription elongation complex > component SPT5 (1)
